UDP-alpha-D-glucuronate biosynthesis in Longibacter salinarum

Class: Nucleotide-sugar biosynthesis. Proteins placed by automatic annotation (unreviewed entries).

Sub-pathway: UDP-alpha-D-glucuronate from UDP-alpha-D-glucose
Step 1 of 1: UDP-glucose 6-dehydrogenase (EC 1.1.1.22). Genes: CRI94_05640 (A0A2A8D121)
  UDP-alpha-D-glucose + 2 NAD(+) + H2O = UDP-alpha-D-glucuronate + 2 NADH + 3 H(+) [RHEA:23596]
